Organism: Pseudogemmobacter humi. Proteins placed by automatic annotation (unreviewed entries).

Member: 3-hydroxyacyl-CoA dehydrogenase (EC 1.1.1.35). Genes: fadJ (XINFAN_02392, A0A3P5XF66)
  a (3S)-3-hydroxyacyl-CoA + NAD(+) = a 3-oxoacyl-CoA + NADH + H(+) [RHEA:22432]

Pathway: fatty acid beta-oxidation (lipid metabolism) in Pseudogemmobacter humi.
